EMBL GEMs Rubritalea marina DSM 17716: Transport, Outer Membrane
Organism: Rubritalea marina DSM 17716
13 reactions and 3 genes.
The model file names no subsystems; reactions are grouped by the subsystem or pathway that their identifiers have in BiGG, VMH, KEGG or MetaCyc, so a group may be only a fragment of its pathway.

1. 1,4-alpha-D-glucan transport via diffusion (extracellular to periplasm) irreversible (14GLUCANtexi), EC 2.4.1.161
   1,4-alpha-D-glucan [extracellular space] -> 1,4-alpha-D-glucan [periplasm]
   Genes: WP_083912884.1

2. Ketogluconate transport via diffusion  extracellular to periplasm (2DHGLCNtex)
   2-Dehydro-D-gluconate [extracellular space] <-> 2-Dehydro-D-gluconate [periplasm]

3. 3-methylbutanoic acid transport via diffusion (extracellular to periplasm) (3MBtex)
   3-Methylbutanoic acid [extracellular space] <-> 3-Methylbutanoic acid [periplasm]
   Genes: WP_051083299.1

4. Arsenate transporter (extracellular to periplasm) (ASO4tex)
   Arsenate [extracellular space] <-> Arsenate [periplasm]
   Genes: WP_051083299.1

5. Coprogen transport via ton system (extracellular) (CPGNtonex)
   Coprogen [extracellular space] + H+ [periplasm] -> H+ [cytosol] + Coprogen [periplasm]

6. Ferrichrome transport via ton system (extracellular) (FECRMtonex)
   Ferrichrome [extracellular space] + H+ [periplasm] -> H+ [cytosol] + Ferrichrome [periplasm]

7. Guanine transport via diffusion (extracellular to periplasm) (GUAtex)
   Guanine [extracellular space] <-> Guanine [periplasm]
   Genes: WP_051083299.1

8. 4-hydroxyphenylacetate transport via diffusion (extracellular to periplasm) (HPAtex)
   4-Hydroxyphenylacetate [extracellular space] <-> 4-Hydroxyphenylacetate [periplasm]
   Genes: WP_018969404.1

9. KDO(2)-lipid IV A transport via vector (periplasm to extracellular) (K2L4Atex)
   KDO(2)-lipid IV(A) [periplasm] -> KDO(2)-lipid IV(A) [extracellular space]

10. MaltoseMaltotriose transport via diffusion (extracellular to periplasm) irreversible (MALTtexi)
   Maltose [extracellular space] -> Maltose [periplasm]
   Genes: WP_083912884.1

11. Maltotriose transport via diffusion (extracellular to periplasm) irreversible (MALTTRtexi)
   Maltotriose [extracellular space] -> Maltotriose [periplasm]
   Genes: WP_083912884.1

12. Protoheme transport irreversible out via diffusion (periplasm to extracellular) (PHEMEtiex)
   Protoheme [periplasm] -> Protoheme [extracellular space]

13. Toluene  outer membrane porin transport (TOLtex)
   Toluene [extracellular space] <-> Toluene [periplasm]
   Genes: WP_051083299.1

Genes: WP_083912884.1, WP_051083299.1, WP_018969404.1